Glycolysis in Rhodobacter xanthinilyticus

Class: Carbohydrate degradation. Proteins placed by automatic annotation (unreviewed entries).

Sub-pathway: D-glyceraldehyde 3-phosphate and glycerone phosphate from D-glucose
Step 2 of 4: glucose-6-phosphate isomerase (EC 5.3.1.9). Genes: pgi (LPB142_06775, A0A1D9MGP5)
  alpha-D-glucose 6-phosphate = beta-D-fructose 6-phosphate [RHEA:11816]

Sub-pathway: D-glyceraldehyde 3-phosphate from glycerone phosphate
Step 1 of 1: triose-phosphate isomerase (EC 5.3.1.1). Genes: tpiA (LPB142_10255, A0A1D9MGJ7)
  D-glyceraldehyde 3-phosphate = dihydroxyacetone phosphate [RHEA:18585]

Sub-pathway: pyruvate from D-glyceraldehyde 3-phosphate
Step 3 of 5: phosphoglycerate mutase (2,3-diphosphoglycerate-dependent) (EC 5.4.2.11); phosphoglycerate mutase (2,3-diphosphoglycerate-independent) (EC 5.4.2.12). Genes: gpmI (LPB142_01170, A0A1D9MFX9)
  (2R)-2-phosphoglycerate = (2R)-3-phosphoglycerate [RHEA:15901]
Step 4 of 5: phosphopyruvate hydratase (EC 4.2.1.11). Genes: eno (LPB142_08105, A0A1D9MBQ8)
  (2R)-2-phosphoglycerate = phosphoenolpyruvate + H2O [RHEA:10164]
Step 5 of 5: pyruvate kinase (EC 2.7.1.40). Genes: LPB142_03015 (A0A1D9M9B3), LPB142_04395 (A0A1D9MA20)
  pyruvate + ATP = phosphoenolpyruvate + ADP + H(+) [RHEA:18157]

Not placed at a step:
Other members. Genes: LPB142_08060 (A0A1D9MBU6)
